Organism: Desmonostoc muscorum LEGE 12446. Proteins placed by automatic annotation (unreviewed entries).

Sub-pathway: heme O from protoheme
Step 1 of 1: heme o synthase (EC 2.5.1.141). Genes: ctaB (IQ276_27915, A0A8J6ZZ72)
  heme b + (2E,6E)-farnesyl diphosphate + H2O = Fe(II)-heme o + diphosphate [RHEA:28070]

Pathway: heme O biosynthesis (porphyrin-containing compound metabolism) in Desmonostoc muscorum LEGE 12446.
